One subsystem of AGORA2 Anaerotruncus colihominis ERR171260, a genome-scale metabolic model of Anaerotruncus colihominis ERR171260, version 2.01: 3 reactions and 6 genes.

reaction | equation | compartment | EC | gene rule | PMID
Arogenate dehydrogenase (NAD+) | L-Arogenate + Nicotinamide adenine dinucleotide ⇌ Carbon dioxide + Nicotinamide adenine dinucleotide - reduced + L-tyrosine | cytosol | 1.3.1.43 | ERR171260.contigs.RAST.CDS.4061 | -
Arogenate dehydrogenase (NADP+) | L-Arogenate + Nicotinamide adenine dinucleotide phosphate ⇌ Carbon dioxide + Nicotinamide adenine dinucleotide phosphate - reduced + L-tyrosine | cytosol | 1.3.1.78 | ERR171260.contigs.RAST.CDS.4061 | -
Tyrosine Transaminase | 2-Oxoglutarate + L-tyrosine ⇌ 3-(4-hydroxyphenyl)pyruvate + L-glutamate | cytosol | 2.6.1.1, 2.6.1.5, 2.6.1.57, 2.6.1.9 | (ERR171260.contigs.RAST.CDS.792 or ERR171260.contigs.RAST.CDS.3506 or ERR171260.contigs.RAST.CDS.2079 or ERR171260.contigs.RAST.CDS.651) or (ERR171260.contigs.RAST.CDS.4245 and unknown gene) | -

Genes: ERR171260.contigs.RAST.CDS.4061, ERR171260.contigs.RAST.CDS.792, ERR171260.contigs.RAST.CDS.3506, ERR171260.contigs.RAST.CDS.2079, ERR171260.contigs.RAST.CDS.651, ERR171260.contigs.RAST.CDS.4245

Subsystem: Tyrosine metabolism